Pathway: Virion - Ebolavirus, Lyssavirus and Morbillivirus - Pimephales promelas (fathead minnow)
KEGG pathway pprm03265
Organism: Pimephales promelas (fathead minnow) (Eukaryotes > Animals > Fishes > Cypriniformes)
Projected from a reference pathway through KEGG orthologs, so not all of it need apply to this organism.
Class: Genetic Information Processing > Information processing in viruses

[Genes]
- ngfrb (120467049): nerve growth factor receptor b isoform X1 [K02583]
- nradd (120481169): tumor necrosis factor receptor superfamily member 16 [K02583]
- 120481367: tumor necrosis factor receptor superfamily member 16-like [K02583]
- ngfra (120489870): tumor necrosis factor receptor superfamily member 16 [K02583]
- chrna1 (120491289): acetylcholine receptor subunit alpha [K04803]
- ncam2a (120460550): neural cell adhesion molecule 2 isoform X1 [K06491]
- ncam1b (120478705): neural cell adhesion molecule 1b isoform X1 [K06491]
- ncam2b (120490368): neural cell adhesion molecule 2 isoform X1 [K06491]
- ncam1a (120494716): LOW QUALITY PROTEIN: neural cell adhesion molecule 1a [K06491]
- nectin4a (120470131): nectin-4 isoform X1 [K06593]
- nectin4b (120471317): nectin-4 [K06593]
- npc1 (120463089): NPC intracellular cholesterol transporter 1 [K12385]
